GMP biosynthesis in Saccharomonospora azurea NA-128

Class: Purine metabolism. Proteins placed by automatic annotation (unreviewed entries).

Sub-pathway: GMP from XMP (L-Gln route)
Step 1 of 1: GMP synthase (glutamine-hydrolyzing) (EC 6.3.5.2). Genes: guaA (SacazDRAFT_03286, H8G4U6)
  XMP + L-glutamine + ATP + H2O = GMP + L-glutamate + AMP + diphosphate + 2 H(+) [RHEA:11680]
